Arginine biosynthesis in Aliivibrio fischeri ES114

Genome GCF_000011805.1 (Gammaproteobacteria); 11 of 12 orthologous groups present.

- ArgA, N-acetylglutamate synthase (COG1246; EC 2.3.1.1): VF_RS03050 (WP_011261338.1, 446 aa), VF_RS08605 (WP_011262212.1, 166 aa), VF_RS11955 (WP_011262710.1, 624 aa)
- ArgB, N-acetylglutamate kinase (COG0548; EC 2.7.2.8): VF_RS03050 (WP_011261338.1, 446 aa), VF_RS11965 (WP_011262712.1, 260 aa)
- ArgC, N-acetyl-gamma-glutamylphosphate reductase (COG0002; EC 1.2.1.38): VF_RS11970 (WP_011262713.1, 334 aa)
- ArgD, Acetylornithine aminotransferase (COG0160; EC 2.6.1.11): VF_RS19090 (WP_011263924.1, 421 aa)
- ArgD, Acetylornithine aminotransferase (COG4992; EC 2.6.1.11;EC 2.6.1.17): VF_RS11860 (WP_011262694.1, 404 aa)
- ArgE, Acetylornithine deacetylase (COG0624; EC 3.5.1.16): VF_RS09920 (WP_011262397.1, 377 aa), VF_RS11975 (WP_011262714.1, 378 aa), VF_RS18120 (WP_011263749.1, 374 aa)
- CarA, Carbamoylphosphate synthase small subunit (COG0505; EC 6.3.5.5): VF_RS02400 (WP_011261247.1, 385 aa)
- CarB, Carbamoylphosphate synthase large subunit (COG0458; EC 6.3.5.5): VF_RS02405 (WP_011261248.1, 1076 aa)
- ArgF, Ornithine carbamoyltransferase (COG0078; EC 2.1.3.3): VF_RS02030 (WP_011261198.1, 334 aa)
- ArgG, Argininosuccinate synthase (COG0137; EC 6.3.4.5): VF_RS11960 (WP_011262711.1, 403 aa)
- ArgH, Argininosuccinate lyase (COG0165; EC 4.3.2.1): VF_RS11955 (WP_011262710.1, 624 aa)
Not found in this genome: ArgJ (COG1364)
